Organism: Heyndrickxia oleronia. Proteins placed by automatic annotation (unreviewed entries).

Other members. Genes: BWZ43_21190 (A0A8E2I459)

Pathway: methylamine degradation (one-carbon metabolism) in Heyndrickxia oleronia.
